D-tagatose 6-phosphate degradation in Tissierella praeacuta DSM 18095

Class: Carbohydrate metabolism. Proteins placed by automatic annotation (unreviewed entries).

Sub-pathway: D-glyceraldehyde 3-phosphate and glycerone phosphate from D-tagatose 6-phosphate
Step 1 of 2: tagatose-6-phosphate kinase (EC 2.7.1.144). Genes: SAMN02745784_01308 (A0A1M4V287)
  D-tagatofuranose 6-phosphate + ATP = D-tagatofuranose 1,6-bisphosphate + ADP + H(+) [RHEA:12420]
